L-arginine biosynthesis in Burkholderia paludis

Class: Amino-acid biosynthesis. Proteins placed by automatic annotation (unreviewed entries).

Sub-pathway: N(2)-acetyl-L-ornithine from L-glutamate
Step 1 of 4: amino-acid N-acetyltransferase (EC 2.3.1.1). Genes: argA (BPA30113_04140, A0A6J5EFC7)
  L-glutamate + acetyl-CoA = N-acetyl-L-glutamate + CoA + H(+) [RHEA:24292]
Step 1 of 4: amino-acid N-acetyltransferase (EC 2.3.1.1); glutamate N-acetyltransferase (EC 2.3.1.35). Genes: argJ (BPA30113_03643, A0A6J5E875)
  L-glutamate + acetyl-CoA = N-acetyl-L-glutamate + CoA + H(+) [RHEA:24292]
  N(2)-acetyl-L-ornithine + L-glutamate = N-acetyl-L-glutamate + L-ornithine [RHEA:15349]
Step 2 of 4: acetylglutamate kinase (EC 2.7.2.8). Genes: argB (BPA30113_03890, A0A6J5EF99)
  N-acetyl-L-glutamate + ATP = N-acetyl-L-glutamyl 5-phosphate + ADP [RHEA:14629]
Step 3 of 4: N-acetyl-gamma-glutamyl-phosphate reductase (EC 1.2.1.38). Genes: argC (BPA30113_03457, A0A6J5DNK1), argC (BPA30113_06346, A0A6J5EPE4)
  N-acetyl-L-glutamate 5-semialdehyde + phosphate + NADP(+) = N-acetyl-L-glutamyl 5-phosphate + NADPH + H(+) [RHEA:21588]
Step 4 of 4: acetylornithine transaminase (EC 2.6.1.11). Genes: argD (BPA30113_01828, A0A6J5DRS8), argD (BPA30113_07086, A0A6J5F2B3)
  N(2)-acetyl-L-ornithine + 2-oxoglutarate = N-acetyl-L-glutamate 5-semialdehyde + L-glutamate [RHEA:18049]

Sub-pathway: carbamoyl phosphate from bicarbonate
Step 1 of 1: carbamoyl-phosphate synthase (glutamine-hydrolyzing) (EC 6.3.5.5). Genes: carA (BPA30113_04883, A0A6J5EAK6)
  hydrogencarbonate + L-glutamine + 2 ATP + H2O = carbamoyl phosphate + L-glutamate + 2 ADP + phosphate + 2 H(+) [RHEA:18633]
  L-glutamine + H2O = L-glutamate + NH4(+) [RHEA:15889]
Step 1 of 1: carbamoyl-phosphate synthase (glutamine-hydrolyzing) (EC 6.3.5.5); carbamoyl-phosphate synthase (ammonia) (EC 6.3.4.16). Genes: carB (BPA30113_04885, A0A6J5EBT0)
  hydrogencarbonate + L-glutamine + 2 ATP + H2O = carbamoyl phosphate + L-glutamate + 2 ADP + phosphate + 2 H(+) [RHEA:18633]
  hydrogencarbonate + NH4(+) + 2 ATP = carbamoyl phosphate + 2 ADP + phosphate + 2 H(+) [RHEA:18029]

Sub-pathway: L-arginine from L-ornithine and carbamoyl phosphate
Step 1 of 3: ornithine carbamoyltransferase (EC 2.1.3.3). Genes: BPA30113_01886 (A0A6J5DT63)
  carbamoyl phosphate + L-ornithine = L-citrulline + phosphate + H(+) [RHEA:19513]
Step 2 of 3: argininosuccinate synthase (EC 6.3.4.5). Genes: argG (BPA30113_05298, A0A6J5D4F3)
  L-citrulline + L-aspartate + ATP = 2-(N(omega)-L-arginino)succinate + AMP + diphosphate + H(+) [RHEA:10932]
Step 3 of 3: argininosuccinate lyase (EC 4.3.2.1). Genes: argH (BPA30113_01756, A0A6J5DV36)
  2-(N(omega)-L-arginino)succinate = fumarate + L-arginine [RHEA:24020]

Not placed at a step:
Other members. Genes: BPA30113_02959 (A0A6J5DIB8)
